# RNA processing > messenger ribonucleoparticle (mRNP) export > mRNP remodeling

Organism: Davidia involucrata
Source: MapMan bin assignment (PLAZA 5.0)

RNA processing > messenger ribonucleoparticle (mRNP) export > mRNP remodeling > ATP-dependent helicase (DBP5/LOS4) (1):
Dinv37360

RNA processing > messenger ribonucleoparticle (mRNP) export > mRNP remodeling > LOS4 helicase-regulatory factor (GLE1) (2):
- Dinv11043
- Dinv15203

RNA processing > messenger ribonucleoparticle (mRNP) export > mRNP remodeling > regulatory factor (LNO1) (3):
Dinv13491, Dinv06245, Dinv15519

Identifier: 16.10.3
Parent bin: RNA processing > messenger ribonucleoparticle (mRNP) export
Child terms with annotated genes: RNA processing > messenger ribonucleoparticle (mRNP) export > mRNP remodeling > ATP-dependent helicase (DBP5/LOS4) (1); RNA processing > messenger ribonucleoparticle (mRNP) export > mRNP remodeling > LOS4 helicase-regulatory factor (GLE1) (2); RNA processing > messenger ribonucleoparticle (mRNP) export > mRNP remodeling > regulatory factor (LNO1) (3)
